Organism: Slackia heliotrinireducens DSM 20476. Proteins placed by automatic annotation (unreviewed entries).

Sub-pathway: phenylpyruvate from prephenate
Step 1 of 1: prephenate dehydratase (EC 4.2.1.51); chorismate mutase (EC 5.4.99.5). Genes: Shel_10160 (C7N568)
  prephenate + H(+) = 3-phenylpyruvate + CO2 + H2O [RHEA:21648]
  chorismate = prephenate [RHEA:13897]

Pathway: L-phenylalanine biosynthesis (amino-acid biosynthesis) in Slackia heliotrinireducens DSM 20476.
